Nucleotide Salvage Pathway in Altererythrobacter epoxidivorans CGMCC 1 7731
Subsystem of EMBL GEMs Altererythrobacter epoxidivorans CGMCC 1 7731, a genome-scale metabolic model of Altererythrobacter epoxidivorans CGMCC 1 7731. It holds 73 reactions and 38 genes.
The model file names no subsystems; reactions are grouped by the subsystem or pathway that their identifiers have in BiGG, VMH, KEGG or MetaCyc, so a group may be only a fragment of its pathway.

- AMP + ATP <=> 2 ADP in the cytosol. Adenylate kinase (EC 2.7.4.3), encoded by WP_061924862.1.
- AMP + GTP <=> ADP + GDP in the cytosol. Adentylate kinase (GTP) (EC 2.7.4.4), encoded by WP_061924862.1.
- ATP => CAMP + Diphosphate in the cytosol. Adenylate cyclase (EC 4.6.1.1), no gene assigned.
- CAMP + H2O => AMP + H+ in the cytosol. 3',5'-cyclic-nucleotide phosphodiesterase (EC 3.1.4.53), encoded by WP_083440224.1.
- Adenosine + ATP => ADP + AMP + H+ in the cytosol. Adenosine kinase (EC 2.7.1.74), encoded by WP_061924862.1 or WP_061926886.1.
- AMP + H2O => Adenine + Alpha-D-Ribose 5-phosphate in the cytosol. AMP nucleosidase (EC 3.2.2.4), encoded by WP_061924537.1.
- Adenine + H+ + H2O => Hypoxanthine + Ammonium in the cytosol. Adenine deaminase (EC 3.5.4.2), encoded by WP_061927800.1.
- H2O + Hypoxanthine + NAD+ => H+ + NADH + Xanthine in the cytosol. Hypoxanthine dehydrogenase (EC 1.17.1.4), encoded by WP_061926197.1.
- H2O + NAD+ + Xanthine => H+ + NADH + Urate in the cytosol. Xanthine dehydrogenase (EC 1.17.1.4), encoded by WP_061926197.1.
- Hypoxanthine + 5-Phospho-alpha-D-ribose 1-diphosphate => IMP + Diphosphate in the cytosol. Hypoxanthine phosphoribosyltransferase (Hypoxanthine) (EC 2.4.2.8), no gene assigned.
- Adenine + 5-Phospho-alpha-D-ribose 1-diphosphate => AMP + Diphosphate in the cytosol. Adenine phosphoribosyltransferase (EC 2.4.2.8), encoded by WP_061927178.1.
- ATP + H+ + H2O => ITP + Ammonium in the cytosol. ATP amine hydrolysis (spontaneous) (EC 3.5.4.18), spontaneous (no gene).
- AMP + ITP <=> ADP + IDP in the cytosol. Adentylate kinase (ITP), encoded by WP_061924862.1.
- H2O + ITP => H+ + IMP + Diphosphate in the cytosol. Nucleoside triphosphate pyrophosphorylase (itp) (EC 3.6.1.8), encoded by WP_061923904.1.
- Cytosine + H+ + H2O => Ammonium + Uracil in the cytosol. Cytosine deaminase (EC 3.5.4.1), encoded by WP_083440241.1.
- 5-Phospho-alpha-D-ribose 1-diphosphate + Uracil => Diphosphate + UMP in the cytosol. Uracil phosphoribosyltransferase (EC 2.4.2.9), no gene assigned.
- ATP + UMP <=> ADP + UDP in the cytosol. UMP kinase (EC 2.7.4.4), encoded by WP_061922755.1 or WP_061924615.1.
- Cytidine + H+ + H2O => Ammonium + Uridine in the cytosol. Cytidine deaminase (EC 3.5.4.5), encoded by WP_061921643.1.
- GTP + Uridine => GDP + H+ + UMP in the cytosol. Uridine kinase (GTP:Uridine) (EC 2.7.1.48), no gene assigned.
- ATP + CMP <=> ADP + CDP in the cytosol. Cytidylate kinase (CMP) (EC 2.7.4.25), encoded by WP_061922755.1 or WP_061924615.1.
- ATP + CDP <=> ADP + CTP in the cytosol. Nucleoside-diphosphate kinase (ATP:CDP) (EC 2.7.4.6), encoded by WP_061923202.1.
- CTP + H2O => CMP + H+ + Diphosphate in the cytosol. Nucleoside triphosphate pyrophosphorylase (ctp) (EC 3.6.1.8), encoded by WP_061923399.1 or WP_061923989.1.
- CTP + Reduced thioredoxin => DCTP + H2O + Oxidized thioredoxin in the cytosol. Ribonucleoside triphosphate reductase  CTP (EC 1.17.4.2), encoded by WP_083440018.1.
- DCTP + H+ + H2O => DUTP + Ammonium in the cytosol. DCTP deaminase (EC 3.5.4.13), encoded by WP_061926535.1.
- DUTP + H2O => DUMP + H+ + Diphosphate in the cytosol. DUTP diphosphatase (EC 3.6.1.23), encoded by WP_061921733.1.
- DUMP + 5,10-Methylenetetrahydrofolate => 7,8-Dihydrofolate + DTMP in the cytosol. Thymidylate synthase (EC 2.1.1.45), encoded by WP_061927720.1.
- ATP + DTMP <=> ADP + DTDP in the cytosol. DTMP kinase (EC 2.7.4.9), encoded by WP_061923973.1.
- ATP + DTDP <=> ADP + DTTP in the cytosol. Nucleoside-diphosphate kinase (ATP:dTDP) (EC 2.7.4.6), encoded by WP_061923202.1.
- DTTP + H2O => DTMP + H+ + Diphosphate in the cytosol. Nucleoside triphosphate pyrophosphorylase (dttp) (EC 3.6.1.19), encoded by WP_061923989.1.
- ATP + DUMP <=> ADP + DUDP in the cytosol. Uridylate kinase (dUMP) (EC 2.7.4.9), encoded by WP_061922755.1 or WP_061924615.1.
- ATP + DUDP <=> ADP + DUTP in the cytosol. Nucleoside-diphosphate kinase (ATP:dUDP) (EC 2.7.4.6), encoded by WP_061923202.1.
- ATP + DCDP <=> ADP + DCTP in the cytosol. Nucleoside-diphosphate kinase (ATP:dCDP) (EC 2.7.4.6), encoded by WP_061923202.1.
- DCTP + H2O => DCMP + H+ + Diphosphate in the cytosol. Nucleoside triphosphate pyrophosphorylase (dctp) (EC 3.6.1.65), encoded by WP_061923399.1 or WP_061923989.1.
- ATP + DCMP <=> ADP + DCDP in the cytosol. Cytidylate kinase (dCMP) (EC 2.7.4.25), encoded by WP_061922755.1 or WP_061924615.1.
- CTP + Flavodoxin (reduced) - obsolete => DCTP + H2O + Flavodoxin (oxidized) - obsolete in the cytosol. Ribonucleoside-triphosphate reductase (CTP) (flavodoxin), no gene assigned.
- CDP + Reduced thioredoxin => DCDP + H2O + Oxidized thioredoxin in the cytosol. Ribonucleoside-diphosphate reductase (CDP) (EC 1.17.4.1), encoded by WP_061922943.1 or WP_061923437.1.
- Deoxycytidine + H+ + H2O => Deoxyuridine + Ammonium in the cytosol. Deoxycytidine deaminase (EC 3.5.4.5), encoded by WP_061921643.1.
- ATP + Deoxyuridine => ADP + DUMP + H+ in the cytosol. Deoxyuridine kinase (ATP:Deoxyuridine) (EC 2.7.1.21), encoded by WP_061922872.1.
- 2 GTP => 2 Diphosphate + Cyclic diguanosine monophosphate in the cytosol. Diguanylate cyclase, encoded by WP_061921184.1 or WP_061923311.1 or WP_061923420.1 or WP_061923997.1 or WP_061925053.1 or WP_061926277.1 or WP_061926648.1 or WP_083440065.1 or WP_083440123.1 or WP_083440224.1.
- GTP + H+ + H2O => Ammonium + XTP in the cytosol. GTP amine hydrolysis (spontaneous), spontaneous (no gene).
- H2O + XTP => H+ + Diphosphate + Xanthosine 5'-phosphate in the cytosol. Nucleoside triphosphate pyrophosphorylase (xtp) (EC 3.6.1.66), encoded by WP_061923904.1.
- H2O + 5-Phosphoguanylyl(3->5)guanosine => 2 GMP + H+ in the cytosol. Linear diguanylate phosphodiesterase, no gene assigned.
- ATP + GMP <=> ADP + GDP in the cytosol. Guanylate kinase (GMP:ATP) (EC 2.7.4.8), encoded by WP_061922171.1.
- ATP + GDP <=> ADP + GTP in the cytosol. Nucleoside-diphosphate kinase (ATP:GDP) (EC 2.7.4.6), encoded by WP_061923202.1.
- ATP + UDP <=> ADP + UTP in the cytosol. Nucleoside-diphosphate kinase (ATP:UDP) (EC 2.7.4.6), encoded by WP_061923202.1.
- H2O + UTP => H+ + Diphosphate + UMP in the cytosol. Nucleoside triphosphate pyrophosphorylase (utp) (EC 3.6.1.8), encoded by WP_061923989.1.
- Reduced thioredoxin + UTP => DUTP + H2O + Oxidized thioredoxin in the cytosol. Ribonucleoside triphosphate reductase  UTP (EC 1.17.4.2), encoded by WP_083440018.1.
- ATP + H+ + Nicotinate D-ribonucleotide <=> Deamino-NAD+ + Diphosphate in the cytosol. Nicotinate-nucleotide adenylyltransferase (EC 2.7.7.18), encoded by WP_061927050.1.
- H2O + Xanthosine 5'-phosphate => Phosphate + Xanthosine in the periplasm. 5'-nucleotidase (XMP) (EC 3.1.3.5), encoded by WP_083440235.1.
- H2O + IMP => Inosine + Phosphate in the periplasm. 5'-nucleotidase (IMP) (EC 3.1.3.5), encoded by WP_083440235.1.
- H2O + UMP => Phosphate + Uridine in the periplasm. 5'-nucleotidase (UMP) (EC 3.1.3.5), encoded by WP_083440235.1.
- DCMP + H2O => Deoxycytidine + Phosphate in the periplasm. 5'-nucleotidase (dCMP) (EC 3.1.3.89), encoded by WP_083440235.1.
- CMP + H2O => Cytidine + Phosphate in the periplasm. 5'-nucleotidase (CMP) (EC 3.1.3.91), encoded by WP_083440235.1.
- DTMP + H2O => Phosphate + Thymidine in the periplasm. 5'-nucleotidase (dTMP) (EC 3.1.3.89), encoded by WP_083440235.1.
- DAMP + H2O => Deoxyadenosine + Phosphate in the periplasm. 5'-nucleotidase (dAMP) (EC 3.1.3.89), encoded by WP_083440235.1.
- AMP + H2O => Adenosine + Phosphate in the periplasm. 5'-nucleotidase (AMP) (EC 3.1.3.5), encoded by WP_083440235.1.
- DGMP + H2O => Deoxyguanosine + Phosphate in the periplasm. 5'-nucleotidase (dGMP) (EC 3.1.3.89), encoded by WP_083440235.1.
- GMP + H2O => Guanosine + Phosphate in the periplasm. 5'-nucleotidase (GMP) (EC 3.1.3.5), encoded by WP_083440235.1.
- GTP + H2O => GMP + H+ + Diphosphate in the cytosol. Nucleoside triphosphate pyrophosphorylase (gtp) (EC 3.6.1.8), encoded by WP_061922030.1 or WP_061923989.1.
- ATP + H2O => AMP + H+ + Diphosphate in the cytosol. Nucleoside triphosphate pyrophosphorylase (atp) (EC 3.6.1.8), encoded by WP_061923989.1.
- ADP + Reduced thioredoxin => DADP + H2O + Oxidized thioredoxin in the cytosol. Ribonucleoside-diphosphate reductase (ADP) (EC 1.17.4.1), encoded by WP_061922943.1 or WP_061923437.1.
- ATP + DAMP <=> ADP + DADP in the cytosol. Deoxyadenylate kinase (EC 2.7.4.3), encoded by WP_061924862.1 or WP_061925479.1.
- ATP + DADP <=> ADP + DATP in the cytosol. Nucleoside-diphosphate kinase (ATP:dADP) (EC 2.7.4.6), encoded by WP_061923202.1.
- DATP + H2O => DAMP + H+ + Diphosphate in the cytosol. Nucleoside triphosphate pyrophosphorylase (datp) (EC 3.6.1.19), encoded by WP_061922030.1 or WP_061923989.1.
- GDP + Reduced thioredoxin => DGDP + H2O + Oxidized thioredoxin in the cytosol. Ribonucleoside-diphosphate reductase (GDP) (EC 1.17.4.1), encoded by WP_061922943.1 or WP_061923437.1.
- ATP + DGMP <=> ADP + DGDP in the cytosol. Deoxyguanylate kinase (dGMP:ATP) (EC 2.7.4.8), encoded by WP_061922171.1.
- ATP + DGDP <=> ADP + DGTP in the cytosol. Nucleoside-diphosphate kinase (ATP:dGDP) (EC 2.7.4.6), encoded by WP_061923202.1.
- DGTP + H2O => DGMP + H+ + Diphosphate in the cytosol. Nucleoside triphosphate pyrophosphorylase (dgtp) (EC 3.6.1.19), encoded by WP_061922030.1 or WP_061923989.1.
- DGTP + H2O => Deoxyguanosine + Inorganic triphosphate in the cytosol. Nucleoside triphosphate tripolyhydrolase (EC 3.1.5.1), encoded by WP_061925425.1.
- Reduced thioredoxin + UDP => DUDP + H2O + Oxidized thioredoxin in the cytosol. Ribonucleoside-diphosphate reductase (UDP) (EC 1.17.4.1), encoded by WP_061922943.1 or WP_061923437.1.
- ATP + Reduced thioredoxin => DATP + H2O + Oxidized thioredoxin in the cytosol. Ribonucleoside triphosphate reductase  ATP (EC 1.17.4.2), encoded by WP_083440018.1.
- GTP + Reduced thioredoxin => DGTP + H2O + Oxidized thioredoxin in the cytosol. Ribonucleoside triphosphate reductase  GTP (EC 1.17.4.2), encoded by WP_083440018.1.
- ATP + Thymidine => ADP + DTMP + H+ in the cytosol. Thymidine kinase (ATP:thymidine) (EC 2.7.1.21), encoded by WP_061922872.1.

Genes: WP_061927800.1, WP_061924862.1, WP_061926886.1, WP_061927178.1, WP_061924537.1, WP_083440241.1, WP_061921643.1, WP_061922755.1, WP_061924615.1, WP_061925479.1, WP_061926535.1, WP_061922171.1, WP_061921184.1, WP_061923311.1, WP_061923420.1, WP_061923997.1, WP_061925053.1, WP_061926277.1, WP_061926648.1, WP_083440065.1, WP_083440123.1, WP_083440224.1, WP_061923973.1, WP_061922872.1, WP_061921733.1, WP_061926197.1, WP_061923202.1, WP_061927050.1, WP_083440235.1, WP_061922030.1, WP_061923989.1, WP_061923904.1, WP_061923399.1, WP_061925425.1, WP_061922943.1, WP_061923437.1, WP_083440018.1, WP_061927720.1